Organism: Equus caballus

Ligands in cell-cell communication lists:
HHLA2: listed by ConnectomeDB2025; inferred from the human pair; PMID 33229411
IGSF8: listed by ConnectomeDB2025; inferred from the human pair; PMID 38657602
LOC100050473: listed by ConnectomeDB2025; inferred from the human pair; PMID 17182537, 8617928, 19858347
TAFA2: listed by ConnectomeDB2025; inferred from the human pair; PMID 36178190

Receptor: KIR3DL